EMBL GEMs Kaistia soli DSM 19436: Methionine Metabolism
Organism: Kaistia soli DSM 19436
16 reactions and 17 genes.
The model file names no subsystems; reactions are grouped by the subsystem or pathway that their identifiers have in BiGG, VMH, KEGG or MetaCyc, so a group may be only a fragment of its pathway.

reaction | equation | compartment | EC | gene rule | PMID
Adenosylhomocysteinase | S-Adenosyl-L-homocysteine + H2O <=> Adenosine + L-Homocysteine | cytosol | 3.3.1.1 | WP_073053313.1 | -
Cystathionine beta synthase | L-Homocysteine + L-Serine => L-Cystathionine + H2O | cytosol | 4.2.1.22 | WP_073052838.1 | -
Cystathionine g lyase | L-Cystathionine + H2O => 2-Oxobutanoate + L-Cysteine + Ammonium | cytosol | 4.4.1.1 | WP_073052188.1 | -
O-succinylhomoserine lyase (L-cysteine) | L-Cysteine + O-Succinyl-L-homoserine => L-Cystathionine + H+ + Succinate | cytosol | 2.5.1.48 | WP_073055533.1 | -
Cystathionine b-lyase | L-Cystathionine + H2O => L-Homocysteine + Ammonium + Pyruvate | cytosol | 4.4.1.8 | WP_073055533.1 or WP_073057338.1 | -
Methionine synthase | 5-Methyltetrahydrofolate + L-Homocysteine => H+ + L-Methionine + 5,6,7,8-Tetrahydrofolate | cytosol | 2.1.1.13 | WP_084527001.1 | -
Methionine adenosyltransferase | ATP + H2O + L-Methionine => S-Adenosyl-L-methionine + Phosphate + Diphosphate | cytosol | 2.5.1.6 | WP_073053343.1 | -
Methionine oxidation (spontaneous) | Hydrogen peroxide + L-Methionine => H2O + L-Methionine Sulfoxide | cytosol | - | none (spontaneous) | -
L-methionine-S-oxide reductase | L-Methionine Sulfoxide + Reduced thioredoxin => H2O + L-Methionine + Oxidized thioredoxin | cytosol | 1.8.4.14 | WP_073054888.1 or WP_084527660.1 or (WP_073053120.1 and WP_073053497.1) or (WP_073053302.1 and WP_073053497.1) | -
Methionine oxidation 2 (spontaneous) | Hydrogen peroxide + L-Methionine => H2O + L-methionine-R-sulfoxide | cytosol | - | none (spontaneous) | -
L-methionine-R-sulfoxide reductase | L-methionine-R-sulfoxide + Reduced thioredoxin => H2O + L-Methionine + Oxidized thioredoxin | cytosol | 1.8.4.14 | WP_073053397.1 or WP_084527660.1 or (WP_073053120.1 and WP_073053397.1) or (WP_073053120.1 and WP_073056926.1) or (WP_073053302.1 and WP_073053397.1) or (WP_073053302.1 and WP_073056926.1) | -
METS | 5-Methyltetrahydrofolate + L-Homocysteine => L-Methionine + 5,6,7,8-Tetrahydrofolate | cytosol | 2.1.1.13 | WP_084527001.1 | -
Homoserine O trans acetylase | Acetyl-CoA + L-Homoserine <=> Coenzyme A + O Acetyl L homoserine | cytosol | 2.3.1.31 | WP_073053003.1 or WP_073053841.1 or WP_073055533.1 or (WP_073053003.1 and WP_073053004.1) | -
O acetylhomoserine  thiol  lyase | Hydrogen sulfide + O Acetyl L homoserine => Acetate + H+ + L-Homocysteine | cytosol | 2.5.1.49 | WP_073055533.1 | -
Homoserine O-succinyltransferase | L-Homoserine + Succinyl-CoA => Coenzyme A + O-Succinyl-L-homoserine | cytosol | 2.3.1.46 | - | -
O-succinylhomoserine lyase (H2S) | Hydrogen sulfide + O-Succinyl-L-homoserine => H+ + L-Homocysteine + Succinate | cytosol | 2.5.1.48 | WP_073055533.1 | -